AMP biosynthesis via salvage pathway in Candidatus Competibacter denitrificans Run_A_D11

Class: Purine metabolism. Proteins placed by automatic annotation (unreviewed entries).

Sub-pathway: AMP from ADP
Step 1 of 1: adenylate kinase (EC 2.7.4.3). Genes: adk (BN873_10163, W6M0H6)
  AMP + ATP = 2 ADP [RHEA:12973]
